Organism: Mus musculus (translated from human by orthology)
Evidence: text mining, prediction, high-throughput screens or automatic expansion of pathway diagrams; not curated as such by hand

Text-mined or predicted regulation:
1. Myc (Myc proto-oncogene protein) induces transcription of [this gene product] [GEREDB; PMID 9322889]
2. Transcription factors without a cited paper, each regulates transcription of [this gene product]: Cbx2, Kmt2b, Six5, Snapc4, Tgif2, Zbtb11 [ReMap, DoRothEA confidence D]; Ctcf, Ets1, Foxa1, Foxp1, Mitf, Stat1, Tfap2c, Tp53 [PAZAR, DoRothEA confidence D]; E2f4 [PAZAR, ReMap, DoRothEA confidence B]; Ets2 [RegNetwork, TRED, DoRothEA confidence D]

Target: Mybl1
Identifier: A0A0R4J132